# Coronavirus disease - COVID-19 - Capricornis sumatraensis (Sumatran serow)
KEGG pathway csum05171
Organism: Capricornis sumatraensis (Sumatran serow) (Eukaryotes > Animals > Mammals > Artiodactyla)
Projected from a reference pathway through KEGG orthologs, so not all of it need apply to this organism.
Class: Human Diseases > Infectious disease: viral

Interactions and regulation (reference wiring, genes placed by orthology):
Key: -> activation, -| inhibition, => induced expression, =| repressed expression, --- binding, -+- dissociation, ..> indirect effect, -/- lost interaction, ... state change.
Angiotensin II -> AGTR1
ACE2 -/- Angiotensin (1-7)
Angiotensin (1-7) -/- MAS1
CYBB -> Superoxide/Hydrogen peroxide
Superoxide/Hydrogen peroxide -> NFKB1/RELA
NFKB1/RELA => TNF; IL6; IL1B; IL12A/IL12B; 138092342 [MMP3]; MMP1; 138083049 [CCL2]; CXCL8
TNF -> TNFRSF1A
TNFRSF1A -> NFKBIA/NFKBIB (indirect effect)
HBEGF -> EGFR
ADAM17 -> TNF; HBEGF; IL6R
RNA -/- the complex of RPS2 group (RPS2, RPS3, RPS4X, RPS5, RPS6, RPS8, RPS9, RPS10, RPS11, RPS14, RPS16, RPS17, RPS18, RPS19, RPS21, RPS23, RPS24, RPS26, FAU, RPSA, 138071349 [RP-S4e], 138071557 [RP-S4e], 138070985 [RP-S6e], 138072581 [RP-S13e], 138095030 [RP-S14e], 138069584 [RP-S15Ae], 138090197 [RP-S15Ae], 138090199 [RP-S15Ae], 138090485 [RP-S15Ae], 138069475 [RP-S18e], 138093247 [RP-S24e], 138084171 [RP-S26e], 138083495 [RP-S27e], 138092826 [RP-S27e], 138070412 [RP-S27Ae], 138080152 [RP-S27Ae], 138095008 [RP-S28e]) + RPL3L group (RPL3L, RPL3, RPL4, RPL6, RPL7A, RPL8, RPL9, RPL10, RPL10L, RPL10A, RPL11, RPL12, RPL13, RPL13A, RPL14, RPL15, RPL18, RPL18A, RPL19, RPL23, RPL23A, RSL24D1, RPL24, RPL26, RPL26L1, RPL27, RPL28, RPL30, RPL32, RPL34, RPL35, RPL35A, RPL36, RPL37, RPL38, RPL39, UBA52, RPLP0, RPLP2, 138085273 [RP-L3e], 138081358 [RP-L7e], 138089786 [RP-L10e], 138090311 [RP-L11e], 138076053 [RP-L13e], 138071183 [RP-L21e], 138086109 [RP-L21e], 138093829 [RP-L21e], 138079282 [RP-L22e], 138081509 [RP-L22e], 138081249 [RP-L23e], 138075474 [RP-L26e], 138081192 [RP-L27e], 138090553 [RP-L27Ae], 138090891 [RP-L34e], 138091635 [RP-L38e], 138094870 [RP-L39e], 138091628 [RP-L40e], 138087582 [RP-L44e])
IL6 -> IL6R
IL6R -> IL6ST
IL6ST -> JAK1
JAK1 -> STAT3
STAT3 -> NFKB1/RELA
IL6 -> the complex of IL6R + IL6ST
the complex of IL6R + IL6ST -> JAK1
138072922 [FCGR2A] -> SYK
138072922 [FCGR2A] -> MAPK3 group (MAPK3, MAPK1, MAPK14, MAPK13, MAPK11, MAPK12) (indirect effect)
SYK -> PIK3CB group (PIK3CB, PIK3CA, PIK3CD, PIK3R3, PIK3R2, PIK3R1); PLCG1/PLCG2
PLCG1/PLCG2 -> Diacylglycerol
Diacylglycerol -> PRKCA/PRKCB/PRKCG
TLR2/TLR4 -> MYD88
MYD88 -> IRAK1/IRAK4
IRAK1/IRAK4 -> TRAF6
TRAF6 -> the complex of MAP3K7 + TAB2
TLR7/TLR8 -> IRAK1/IRAK4
TLR3 -> TRAF3
TRAF3 -> the complex of IKBKE + TBK1
the complex of IKBKE + TBK1 -> IRF3 (phosphorylation)
IRF3 => 138080686 [IFNA] group (138080686 [IFNA], 138080888 [IFNA], 138080958 [IFNA], 138080975 [IFNA], 138080980 [IFNA]); 138081400 [IFNB]
MAP3K7 -> MAPK10/MAPK9/MAPK8 (indirect effect)
MAP3K7 -> CHUK/IKBKB/IKBKG (phosphorylation)
MAPK10/MAPK9/MAPK8 -> JUN/FOS (phosphorylation)
CHUK/IKBKB/IKBKG phosphorylates NFKBIB/NFKBIA
NFKB1/RELA => NLRP3
ISG15 --- IFIH1
IFIH1 -> MAVS
MAVS -> TRAF3
RIGI -> MAVS
CASP1 -> IL1B
ISG15 --- IRF3
CGAS -> Cyclic GMP-AMP
TBK1 -> IRF3
IFNAR1/IFNAR2 --- JAK1/TYK2
JAK1/TYK2 -> STAT1; STAT2 (phosphorylation)
STAT2 --- IRF9
IRF9 => ADAR; 138093561 [OAS]; MX2/MX1; EIF2AK2
STAT1 --- IRF9
C1QA group (C1QA, C1QB, C1QC, C1R, C1S) -> C2; 138069662 [C4]
C5 -> C5 group (C5, C6, C7, C8A, C8B, C8G, C9); C5AR1
C5AR1 -> SELP; VWF (indirect effect)
C6 group (C6, C7, C8A, C8B, C8G, C9) -> C5 group
MBL2/138087439 [MBL] -> MASP1/MASP2
MASP1/MASP2 -> MASP1; F2
MASP1 -> CFD
F2 -> F13A1/F13B

Genes:
PIK3CB (138077632): phosphatidylinositol-4,5-bisphosphate 3-kinase catalytic subunit alpha/beta/delta [K00922; EC 2.7.1.153]
PIK3CA (138078664): phosphatidylinositol-4,5-bisphosphate 3-kinase catalytic subunit alpha/beta/delta [K00922; EC 2.7.1.153]
PIK3CD (138090579): phosphatidylinositol-4,5-bisphosphate 3-kinase catalytic subunit alpha/beta/delta [K00922; EC 2.7.1.153]
PLCG1 (138091662): phosphatidylinositol phospholipase C, gamma-1 [K01116; EC 3.1.4.11]
ACE (138083371): peptidyl-dipeptidase A [K01283; EC 3.4.15.1]
138083668: peptidyl-dipeptidase A [K01283; EC 3.4.15.1]
F2 (138092349): coagulation factor II (thrombin) [K01313; EC 3.4.21.5]
C1R (138077747): complement component 1, r subcomponent [K01330; EC 3.4.21.41]
C1S (138078151): complement component 1, s subcomponent [K01331; EC 3.4.21.42]
C2 (138069480): complement component 2 [K01332; EC 3.4.21.43]
CFD (138085948): complement factor D [K01334; EC 3.4.21.46]
CFB (138069479): complement factor B [K01335; EC 3.4.21.47]
CASP1 (138092751): caspase 1 [K01370; EC 3.4.22.36]
MMP1 (138092400): matrix metalloproteinase-1 (interstitial collagenase) [K01388; EC 3.4.24.7]
138092342: matrix metalloproteinase-3 (stromelysin 1, progelatinase) [K01394; EC 3.4.24.17]
NFKB1 (138082416): nuclear factor NF-kappa-B p105 subunit [K02580]
NFKBIB (138096408): NF-kappa-B inhibitor beta [K02581]
PIK3R3 (138072990): phosphoinositide-3-kinase regulatory subunit alpha/beta/delta [K02649]
PIK3R2 (138085299): phosphoinositide-3-kinase regulatory subunit alpha/beta/delta [K02649]
PIK3R1 (138094606): phosphoinositide-3-kinase regulatory subunit alpha/beta/delta [K02649]
PRKCA (138084383): classical protein kinase C alpha type [K02677; EC 2.7.11.13]
RPL10A (138069341): large subunit ribosomal protein L10Ae [K02865]
RPL10 (138070771): large subunit ribosomal protein L10e [K02866]
RPL10L (138074350): large subunit ribosomal protein L10e [K02866]
138089786: large subunit ribosomal protein L10e [K02866]
RPL11 (138075909): large subunit ribosomal protein L11e [K02868]
138090311: large subunit ribosomal protein L11e [K02868]
RPL12 (138090830): large ribosomal subunit protein uL11 [K02870]
RPL13A (138096038): large subunit ribosomal protein L13Ae [K02872]
138076053: large subunit ribosomal protein L13e [K02873]
RPL13 (138096000): large subunit ribosomal protein L13e [K02873]
RPL14 (138087498): large subunit ribosomal protein L14e [K02875]
RPL15 (138079309): large subunit ribosomal protein L15e [K02877]
RPL18A (138086154): large subunit ribosomal protein L18Ae [K02882]
RPL18 (138096213): large subunit ribosomal protein L18e [K02883]
RPL19 (138082954): large subunit ribosomal protein L19e [K02885]
138071183: large ribosomal subunit protein eL21-like [K02889]
138086109: large ribosomal subunit protein eL21-like [K02889]
138093829: large ribosomal subunit protein eL21 [K02889]
138079282: ribosomal protein eL22-like [K02891]
138081509: ribosomal protein eL22-like [K02891]
RPL23A (138083801): large subunit ribosomal protein L23Ae [K02893]
138081249: large subunit ribosomal protein L23e [K02894]
RPL23 (138083360): large subunit ribosomal protein L23e [K02894]
RSL24D1 (138073884): large subunit ribosomal protein L24e [K02896]
RPL24 (138081322): large subunit ribosomal protein L24e [K02896]
138075474: large subunit ribosomal protein L26e [K02898]
RPL26 (138083802): large subunit ribosomal protein L26e [K02898]
RPL26L1 (138094524): large subunit ribosomal protein L26e [K02898]
138090553: large ribosomal subunit protein uL15 [K02900]
138081192: large subunit ribosomal protein L27e [K02901]
RPL27 (138083381): large subunit ribosomal protein L27e [K02901]
RPL28 (138096404): large subunit ribosomal protein L28e [K02903]
RPL30 (138088501): large subunit ribosomal protein L30e [K02908]
RPL32 (138087413): large subunit ribosomal protein L32e [K02912]
RPL34 (138082022): large subunit ribosomal protein L34e [K02915]
138090891: large subunit ribosomal protein L34e [K02915]
RPL35A (138086160): large subunit ribosomal protein L35Ae [K02917]
RPL35 (138082679): large subunit ribosomal protein L35e [K02918]
RPL36 (138086673): large subunit ribosomal protein L36e [K02920]
RPL37 (138094504): large subunit ribosomal protein L37e [K02922]
RPL38 (138083829): large subunit ribosomal protein L38e [K02923]
138091635: large subunit ribosomal protein L38e [K02923]
RPL39 (138071363): large ribosomal subunit protein eL39 [K02924]
138094870: large ribosomal subunit protein eL39-like [K02924]
RPL3L (138076209): large subunit ribosomal protein L3e [K02925]
RPL3 (138078806): large subunit ribosomal protein L3e [K02925]
138085273: large subunit ribosomal protein L3e [K02925]
UBA52 (138085494): ubiquitin-large subunit ribosomal protein L40e [K02927]
138091628: ubiquitin-large subunit ribosomal protein L40e [K02927]
138087582: large ribosomal subunit protein eL42-like [K02929]
RPL4 (138073141): large subunit ribosomal protein L4e [K02930]
RPL6 (138093689): large subunit ribosomal protein L6e [K02934]
RPL7A (138092275): large subunit ribosomal protein L7Ae [K02936]
138081358: large ribosomal subunit protein uL30-like [K02937]
RPL8 (138088380): large subunit ribosomal protein L8e [K02938]
RPL9 (138081935): large subunit ribosomal protein L9e [K02940]
RPLP0 (138093474): large subunit ribosomal protein LP0 [K02941]
RPLP2 (138083863): large subunit ribosomal protein LP2 [K02943]
RPS10 (138097842): small subunit ribosomal protein S10e [K02947]
RPS11 (138096326): small subunit ribosomal protein S11e [K02949]
138072581: small ribosomal subunit protein uS15-like [K02953]
RPS14 (138085480): small subunit ribosomal protein S14e [K02955]
138095030: small subunit ribosomal protein S14e [K02955]
138069584: small ribosomal subunit protein uS8-like [K02957]
138090197: small ribosomal subunit protein uS8-like [K02957]
138090199: small ribosomal subunit protein uS8-like [K02957]
138090485: small ribosomal subunit protein uS8 [K02957]
RPS16 (138095953): small subunit ribosomal protein S16e [K02960]
RPS17 (138095259): small subunit ribosomal protein S17e [K02962]
RPS18 (138069265): small subunit ribosomal protein S18e [K02964]
138069475: small subunit ribosomal protein S18e [K02964]
RPS19 (138097033): small subunit ribosomal protein S19e [K02966]
RPS21 (138091678): small subunit ribosomal protein S21e [K02971]
RPS23 (138085823): small subunit ribosomal protein S23e [K02973]
RPS24 (138087280): small subunit ribosomal protein S24e [K02974]
138093247: small subunit ribosomal protein S24e [K02974]
RPS26 (138078662): small subunit ribosomal protein S26e [K02976]
138084171: small subunit ribosomal protein S26e [K02976]
138070412: ubiquitin-ribosomal protein eS31 fusion protein-like [K02977]
138080152: ubiquitin-ribosomal protein eS31 fusion protein-like [K02977]
138083495: small ribosomal subunit protein eS27-like [K02978]
138092826: small ribosomal subunit protein eS27-like [K02978]
138095008: small ribosomal subunit protein eS28-like [K02979]
RPS2 (138075776): small subunit ribosomal protein S2e [K02981]
FAU (138083928): small subunit ribosomal protein S30e [K02983]
RPS3 (138092470): small subunit ribosomal protein S3e [K02985]
RPS4X (138071160): small ribosomal subunit protein eS4, X isoform [K02987]
138071349: small ribosomal subunit protein eS4, X isoform-like [K02987]
138071557: small ribosomal subunit protein eS4, X isoform-like [K02987]
RPS5 (138096622): small subunit ribosomal protein S5e [K02989]
138070985: small subunit ribosomal protein S6e [K02991]
RPS6 (138081052): small subunit ribosomal protein S6e [K02991]
RPS8 (138070460): small subunit ribosomal protein S8e [K02995]
RPS9 (138095825): small subunit ribosomal protein S9e [K02997]
RPSA (138086979): small subunit ribosomal protein SAe [K02998]
TNF (138069470): tumor necrosis factor superfamily, member 2 [K03156]
TNFRSF1A (138078002): tumor necrosis factor receptor superfamily member 1A [K03158]
TRAF3 (138095161): TNF receptor-associated factor 3 [K03174]
TRAF6 (138092692): TNF receptor-associated factor 6 [K03175; EC 2.3.2.27]
VWF (138079338): (RefSeq) von Willebrand factor isoform X1 [K03900]
FGA (138093485): fibrinogen alpha chain [K03903]
FGB (138093677): fibrinogen beta chain [K03904]
FGG (138093749): fibrinogen gamma chain [K03905]
F13B (138090329): coagulation factor XIII B polypeptide [K03906]
F13A1 (138069236): coagulation factor XIII A1 polypeptide [K03917; EC 2.3.2.13]
C1QA (138076582): complement C1q subcomponent subunit A [K03986]
C1QB (138076021): complement C1q subcomponent subunit B [K03987]
C1QC (138075943): complement C1q subcomponent subunit C [K03988]
138069662: LOW QUALITY PROTEIN: complement C4-A-like [K03989]
MBL2 (138070148): mannose-binding lectin [K03991]
138087439: mannose-binding lectin [K03991]
MASP1 (138073551): mannan-binding lectin serine protease 1 [K03992; EC 3.4.21.-]
MASP2 (138090837): mannan-binding lectin serine protease 2 [K03993; EC 3.4.21.104]
C5 (138080838): complement component 5 [K03994]
C6 (138094374): complement component 6 [K03995]
C7 (138094403): complement component 7 [K03996]
C8A (138074218): complement component 8 subunit alpha [K03997]
C8B (138072976): complement component 8 subunit beta [K03998]
C8G (138091838): complement component 8 subunit gamma [K03999]
C9 (138094421): complement component 9 [K04000]
C3AR1 (138079255): C3a anaphylatoxin chemotactic receptor [K04009]
C5AR1 (138096269): C5a anaphylatoxin chemotactic receptor 1 [K04010]
AGTR1 (138073919): angiotensin II receptor type 1 [K04166]
MAS1 (138089599): proto-oncogene Mas [K04303]
EGFR (138087135): epidermal growth factor receptor [K04361; EC 2.7.10.1]
MAPK3 (138075362): mitogen-activated protein kinase 1/3 [K04371; EC 2.7.11.24]
MAPK1 (138093481): mitogen-activated protein kinase 1/3 [K04371; EC 2.7.11.24]
FOS (138072770): proto-oncogene protein c-fos [K04379]
TAB2 (138089527): TAK1-binding protein 2 [K04404]
MAP3K7 (138089456): mitogen-activated protein kinase kinase kinase 7 [K04427; EC 2.7.11.25]
MAPK10 (138081771): mitogen-activated protein kinase 8/9/10 (c-Jun N-terminal kinase) [K04440; EC 2.7.11.24]
MAPK9 (138085763): mitogen-activated protein kinase 8/9/10 (c-Jun N-terminal kinase) [K04440; EC 2.7.11.24]
MAPK8 (138087827): mitogen-activated protein kinase 8/9/10 (c-Jun N-terminal kinase) [K04440; EC 2.7.11.24]
MAPK14 (138069551): p38 MAP kinase [K04441; EC 2.7.11.24]
MAPK13 (138069798): p38 MAP kinase [K04441; EC 2.7.11.24]
MAPK11 (138077601): p38 MAP kinase [K04441; EC 2.7.11.24]
MAPK12 (138078430): p38 MAP kinase [K04441; EC 2.7.11.24]
JUN (138072648): transcription factor AP-1 [K04448]
CHUK (138070119): inhibitor of nuclear factor kappa-B kinase subunit alpha [K04467; EC 2.7.11.10]
IL1B (138081260): interleukin 1 beta [K04519]
STAT3 (138082881): signal transducer and activator of transcription 3 [K04692]
IRF9 (138071036): interferon regulatory factor 9 [K04693]
MYD88 (138087087): myeloid differentiation primary response protein MyD88 [K04729]
IRAK1 (138070875): interleukin-1 receptor-associated kinase 1 [K04730; EC 2.7.11.1]
IRAK4 (138078086): interleukin-1 receptor-associated kinase 4 [K04733; EC 2.7.11.1]
NFKBIA (138095131): NF-kappa-B inhibitor alpha [K04734]
RELA (138083029): transcription factor p65 [K04735]
IL6R (138071960): interleukin 6 receptor [K05055]
IL6ST (138094337): interleukin 6 signal transducer [K05060]
IFNAR1 (138090357): interferon receptor 1 [K05130]
IFNAR2 (138088819): interferon receptor 2 [K05131]
TLR3 (138078099): toll-like receptor 3 [K05401]
TLR7 (138071194): toll-like receptor 7 [K05404]
IL6 (138080389): interleukin 6 [K05405]
IL12A (138085123): interleukin 12A [K05406]
TBK1 (138077886): TANK-binding kinase 1 [K05410; EC 2.7.11.10]
IRF3 (138095809): interferon regulatory factor 3 [K05411]
138080686: interferon alpha-2-like [K05414]
138080888: interferon alpha-2-like [K05414]
138080958: interferon alpha-H [K05414]
138080975: interferon alpha-1-like [K05414]
138080980: interferon alpha-B-like [K05414]
138081400: interferon beta-2-like [K05415]
CSF3 (138084626): granulocyte colony-stimulating factor [K05423]
IL12B (138086135): interleukin 12B [K05425]
CSF2 (138086524): granulocyte-macrophage colony-stimulating factor [K05427]
IL2 (138093855): interleukin 2 [K05429]
SYK (138080997): spleen tyrosine kinase [K05855; EC 2.7.10.2]
PLCG2 (138096157): phosphatidylinositol phospholipase C, gamma-2 [K05859; EC 3.1.4.11]
ADAM17 (138084672): disintegrin and metalloproteinase domain-containing protein 17 [K06059; EC 3.4.24.86]
138072922: low affinity immunoglobulin gamma Fc receptor II-a [K06472]
SELP (138090224): selectin, platelet [K06496]
NRP1 (138091214): neuropilin 1 [K06724]
IKBKB (138077783): inhibitor of nuclear factor kappa-B kinase subunit beta [K07209; EC 2.7.11.10]
IKBKG (138071406): inhibitor of nuclear factor kappa-B kinase subunit gamma [K07210]
IKBKE (138090566): inhibitor of nuclear factor kappa-B kinase subunit epsilon [K07211; EC 2.7.11.10]
HBEGF (138085909): heparin-binding EGF-like growth factor [K08523]
TMPRSS2 (138079786): transmembrane protease serine 2 [K09633; EC 3.4.21.122]
ACE2 (138070905): angiotensin-converting enzyme 2 [K09708; EC 3.4.17.23]
CXCL8 (138082320): interleukin 8 [K10030]
TLR2 (138093606): toll-like receptor 2 [K10159]
TLR4 (138080988): toll-like receptor 4 [K10160]
TLR8 (138071209): toll-like receptor 8 [K10170]
JAK1 (138072824): Janus kinase 1 [K11217; EC 2.7.10.2]
TYK2 (138086430): non-receptor tyrosine-protein kinase TYK2 [K11219; EC 2.7.10.2]
STAT1 (138075586): signal transducer and activator of transcription 1 [K11220]
STAT2 (138077620): signal transducer and activator of transcription 2 [K11221]
ISG15 (138090634): ubiquitin cross-reactive protein [K12159]
RIGI (138080852): ATP-dependent RNA helicase DDX58 [K12646; EC 5.6.2.6]
IFIH1 (138075599): interferon-induced helicase C domain-containing protein 1 [K12647; EC 5.6.2.6]
MAVS (138091505): mitochondrial antiviral-signaling protein [K12648]
CXCL10 (138082110): C-X-C motif chemokine 10 [K12671]
NLRP3 (138086411): NACHT, LRR and PYD domains-containing protein 3 [K12800]
ADAR (138071397): double-stranded RNA-specific adenosine deaminase [K12968; EC 3.5.4.37]
138093561: 2'-5'-oligoadenylate synthetase [K14216; EC 2.7.7.84]
138083049: C-C motif chemokine 2 [K14624]
MX2 (138079758): interferon-induced GTP-binding protein Mx [K14754]
MX1 (138079775): interferon-induced GTP-binding protein Mx [K14754]
EIF2AK2 (138080063): eukaryotic translation initiation factor 2-alpha kinase 2 [K16195; EC 2.7.11.1]
CGAS (138089801): cyclic GMP-AMP synthase [K17834; EC 2.7.7.86]
PRKCB (138077147): classical protein kinase C beta type [K19662; EC 2.7.11.13]
PRKCG (138095850): classical protein kinase C gamma type [K19663; EC 2.7.11.13]
CYBB (138070868): NADPH oxidase 2 [K21421; EC 1.-.-.-]
